Pathway: Cobalamin transport and metabolism - Mucilaginibacter daejeonensis
KEGG pathway mdj04980
Organism: Mucilaginibacter daejeonensis (Prokaryotes > Bacteria > Bacteroidota > Mucilaginibacter)
Derived from the reference map by orthology, which does not show that the pathway is active here.
Class: Organismal Systems > Digestive system

Interactions and regulation (reference wiring, genes placed by orthology)
* Key: -> activation, -| inhibition, => induced expression, =| repressed expression, --- binding, -+- dissociation, ..> indirect effect, -/- lost interaction, ... state change.
* LLH06_06295 [MMAB] -> Cob(II)alamin (binding/association)

Genes
* LLH06_06295: cob(I)yrinic acid a,c-diamide adenosyltransferase [K00798; EC 2.5.1.17]
* metH (LLH06_01315): methionine synthase [K00548; EC 2.1.1.13]
